Organism: Digitaria exilis
Source: MapMan bin assignment (PLAZA 5.0)

Genes assigned to this bin (23):
Dexi1A01G0004200 Dexi1A01G0009320 Dexi1A01G0009330 Dexi1A01G0022740 Dexi1A01G0022750 Dexi1A01G0029640 Dexi1B01G0004290 Dexi1B01G0008960 Dexi1B01G0008970 Dexi1B01G0021470 Dexi1B01G0028490 Dexi2A01G0012450 Dexi2B01G0011660 Dexi4A01G0006660 Dexi4B01G0006190 Dexi4B01G0006990 Dexi4B01G0015780 Dexi5A01G0018090 Dexi5B01G0018490 Dexi9A01G0028940 Dexi9B01G0027800 Dexi9B01G0028470 DexiUA01G0026560

MapMan bin: Protein modification > phosphorylation > TKL protein kinase superfamily > RLCK-IX receptor-like protein kinase families > receptor-like protein kinase (RLCK-IXb)
Identifier: 18.4.1.39.2
Parent bin: Protein modification > phosphorylation > TKL protein kinase superfamily > RLCK-IX receptor-like protein kinase families
